Pathway: Melanoma - Lemur catta (Ring-tailed lemur)
KEGG pathway lcat05218
Organism: Lemur catta (Ring-tailed lemur) (Eukaryotes > Animals > Mammals > Primates)
The steps and any description are KEGG's general ones. This genome's genes are matched to them by orthology.
Class: Human Diseases > Cancer: specific types

Interactions and regulation (reference wiring, genes placed by orthology)
- Key: -> activation, -| inhibition, => induced expression, =| repressed expression, --- binding, -+- dissociation, ..> indirect effect, -/- lost interaction, ... state change.
- BRAF -> MAP2K1/MAP2K2 (phosphorylation)
- MAP2K1/MAP2K2 -> MAPK1/MAPK3 (phosphorylation)
- MAPK1/MAPK3 => CCND1; CDK4
- EGF group (EGF, FGF1, FGF2, FGF7, FGF20, FGF17, FGF5, FGF22, FGF18, FGF6, FGF4, FGF3, FGF10, FGF9, FGF8, FGF19, FGF21, FGF23, PDGFA, PDGFB, PDGFC, PDGFD, IGF1, HGF) -> EGFR group (EGFR, FGFR1, PDGFRA, IGF1R, PDGFRB, MET)
- EGFR group -> HRAS/KRAS/NRAS
- HRAS/KRAS/NRAS -> BRAF/RAF1/ARAF; PIK3CB group (PIK3CB, PIK3CA, PIK3CD, PIK3R2, PIK3R1, 123634187 [PIK3R1_2_3])
- PIK3CB group -> AKT2/AKT3/AKT1 via Phosphatidylinositol-3,4,5-trisphosphate
- AKT2/AKT3/AKT1 -| BAD
- BRAF/RAF1/ARAF -> MAP2K1/MAP2K2 (phosphorylation)
- PTEN -/- Phosphatidylinositol-3,4,5-trisphosphate
- 123645633 [CDKN2A] -/- MDM2/123627975 [MDM2]
- MDM2/123627975 [MDM2] -| TP53
- TP53 => CDKN1A
- CDKN1A -| the complex of CDK4/CDK6 + CCND1
- the complex of CDK4/CDK6 + CCND1 phosphorylates RB1
- NRAS -> BRAF/RAF1/ARAF; PIK3CB group
- 123645633 [CDKN2A] -/- the complex of CDK4/CDK6 + CCND1
- TP53 -/- CDKN1A; GADD45B/GADD45A/GADD45G; BAX; BAK1; DDB2; POLK
- E2F1/E2F2/E2F3 -+- RB1

Genes
- PIK3CB (123629856): phosphatidylinositol 4,5-bisphosphate 3-kinase catalytic subunit beta isoform isoform X1 [K00922; EC 2.7.1.153]
- PIK3CA (123630278): phosphatidylinositol 4,5-bisphosphate 3-kinase catalytic subunit alpha isoform [K00922; EC 2.7.1.153]
- PIK3CD (123634506): phosphatidylinositol 4,5-bisphosphate 3-kinase catalytic subunit delta isoform [K00922; EC 2.7.1.153]
- PTEN (123650328): phosphatidylinositol 3,4,5-trisphosphate 3-phosphatase and dual-specificity protein phosphatase PTEN [K01110; EC 3.1.3.16, 3.1.3.48, 3.1.3.67]
- CDK4 (123639589): cyclin-dependent kinase 4 [K02089; EC 2.7.11.22]
- CDK6 (123647595): cyclin-dependent kinase 6 isoform X1 [K02091; EC 2.7.11.22]
- BAD (123641429): bcl2-associated agonist of cell death isoform X1 [K02158]
- BAX (123623846): apoptosis regulator BAX isoform X1 [K02159]
- 123634187: phosphatidylinositol 3-kinase regulatory subunit gamma [K02649]
- PIK3R2 (123639706): phosphatidylinositol 3-kinase regulatory subunit beta [K02649]
- PIK3R1 (123648578): phosphatidylinositol 3-kinase regulatory subunit alpha isoform X1 [K02649]
- HRAS (123642937): GTPase HRas isoform X1 [K02833]
- POLK (123648554): DNA polymerase kappa isoform X1 [K03511; EC 2.7.7.7]
- EGF (123627755): pro-epidermal growth factor isoform X1 [K04357]
- FGF7 (123622454): fibroblast growth factor 7 [K04358]
- FGF20 (123626358): fibroblast growth factor 20 [K04358]
- FGF17 (123626704): fibroblast growth factor 17 [K04358]
- FGF5 (123627370): fibroblast growth factor 5 isoform X1 [K04358]
- FGF22 (123632208): fibroblast growth factor 22 [K04358]
- FGF18 (123637964): fibroblast growth factor 18 [K04358]
- FGF6 (123640719): fibroblast growth factor 6 [K04358]
- FGF4 (123641892): fibroblast growth factor 4 [K04358]
- FGF3 (123642170): fibroblast growth factor 3 [K04358]
- FGF10 (123648417): fibroblast growth factor 10 [K04358]
- FGF9 (123649197): fibroblast growth factor 9 [K04358]
- FGF8 (123650103): fibroblast growth factor 8 isoform X1 [K04358]
- PDGFA (123632534): platelet-derived growth factor subunit A isoform X1 [K04359]
- EGFR (123647442): epidermal growth factor receptor isoform X1 [K04361; EC 2.7.10.1]
- FGFR1 (123626670): fibroblast growth factor receptor 1 isoform X1 [K04362; EC 2.7.10.1]
- PDGFRA (123624835): platelet-derived growth factor receptor alpha [K04363; EC 2.7.10.1]
- BRAF (123647642): serine/threonine-protein kinase B-raf isoform X1 [K04365; EC 2.7.11.1]
- RAF1 (123638125): RAF proto-oncogene serine/threonine-protein kinase isoform X1 [K04366; EC 2.7.11.1]
- MAP2K1 (123631625): dual specificity mitogen-activated protein kinase kinase 1 [K04368; EC 2.7.12.2]
- MAP2K2 (123633879): dual specificity mitogen-activated protein kinase kinase 2 [K04369; EC 2.7.12.2]
- MAPK1 (123626228): mitogen-activated protein kinase 1 [K04371; EC 2.7.11.24]
- MAPK3 (123632778): mitogen-activated protein kinase 3 isoform X1 [K04371; EC 2.7.11.24]
- GADD45B (123633177): growth arrest and DNA damage-inducible protein GADD45 beta isoform X1 [K04402]
- GADD45A (123635537): growth arrest and DNA damage-inducible protein GADD45 alpha [K04402]
- GADD45G (123645865): growth arrest and DNA damage-inducible protein GADD45 gamma [K04402]
- TP53 (123650900): cellular tumor antigen p53 [K04451]
- AKT2 (123624322): RAC-beta serine/threonine-protein kinase isoform X1 [K04456; EC 2.7.11.1]
- AKT3 (123627566): RAC-gamma serine/threonine-protein kinase isoform X1 [K04456; EC 2.7.11.1]
- AKT1 (123643797): RAC-alpha serine/threonine-protein kinase [K04456; EC 2.7.11.1]
- CCND1 (123642799): G1/S-specific cyclin-D1 isoform X1 [K04503]
- IGF1R (123645036): insulin-like growth factor 1 receptor isoform X1 [K05087; EC 2.7.10.1]
- PDGFRB (123638073): platelet-derived growth factor receptor beta isoform X1 [K05089; EC 2.7.10.1]
- MET (123646854): hepatocyte growth factor receptor isoform X1 [K05099; EC 2.7.10.1]
- PDGFC (123638516): platelet-derived growth factor C [K05450]
- PDGFD (123641878): platelet-derived growth factor D [K05450]
- IGF1 (123639374): insulin-like growth factor I isoform X1 [K05459]
- HGF (123647201): hepatocyte growth factor isoform X1 [K05460]
- CDH1 (123625167): cadherin-1 [K05689]
- RB1 (123649357): retinoblastoma-associated protein isoform X1 [K06618]
- E2F3 (123638325): transcription factor E2F3 isoform X1 [K06620]
- 123645633: cyclin-dependent kinase inhibitor 2A [K06621]
- CDKN1A (123632883): cyclin-dependent kinase inhibitor 1 [K06625]
- 123627975: E3 ubiquitin-protein ligase Mdm2-like [K06643; EC 2.3.2.27]
- MDM2 (123639534): E3 ubiquitin-protein ligase Mdm2 isoform X1 [K06643; EC 2.3.2.27]
- KRAS (123639921): GTPase KRas [K07827]
- NRAS (123635081): GTPase NRas [K07828]
- ARAF (123628637): serine/threonine-protein kinase A-Raf isoform X1 [K08845; EC 2.7.11.1]
- E2F2 (123634427): transcription factor E2F2 isoform X1 [K09389]
- MITF (123623010): microphthalmia-associated transcription factor isoform X1 [K09455]
- DDB2 (123642672): DNA damage-binding protein 2 isoform X1 [K10140]
- BAK1 (123632819): bcl-2 homologous antagonist/killer [K14021]
- PDGFB (123639237): platelet-derived growth factor subunit B isoform X1 [K17386]
- E2F1 (123622430): transcription factor E2F1 isoform X1 [K17454]
- FGF1 (123637917): fibroblast growth factor 1 [K18496]
- FGF2 (123638827): LOW QUALITY PROTEIN: fibroblast growth factor 2 [K18497]
- FGF23 (123640148): fibroblast growth factor 23 [K22428]
- FGF21 (123623856): fibroblast growth factor 21 [K22429]
- FGF19 (123642172): fibroblast growth factor 19 [K22603]
